MapMan bin: Amino acid metabolism > biosynthesis > serine family > non-photorespiratory serine > phosphoglycerate dehydrogenase
Species: Brassica napus
Database: MapMan bin assignment (PLAZA 5.0)
Identifier: 4.1.4.1.1
Parent bin: Amino acid metabolism > biosynthesis > serine family > non-photorespiratory serine

Genes assigned to this bin (10):
C03p85920, C07p60280, C08p18160, A03p41240, A08p30760, A03p62730, A08p17010, C01p04630, A01p04240, C03p50350
